Dimethylallyl diphosphate biosynthesis in Acidovorax delafieldii 2AN

Class: Isoprenoid biosynthesis. Proteins placed by automatic annotation (unreviewed entries).

Sub-pathway: dimethylallyl diphosphate from (2E)-4-hydroxy-3-methylbutenyl diphosphate
Step 1 of 1: 4-hydroxy-3-methylbut-2-enyl diphosphate reductase (EC 1.17.7.4). Genes: ispH (AcdelDRAFT_4279, C5TBJ9)
  dimethylallyl diphosphate + 2 oxidized [2Fe-2S]-[ferredoxin] + H2O = (2E)-4-hydroxy-3-methylbut-2-enyl diphosphate + 2 reduced [2Fe-2S]-[ferredoxin] + 2 H(+) [RHEA:24825]
  isopentenyl diphosphate + 2 oxidized [2Fe-2S]-[ferredoxin] + H2O = (2E)-4-hydroxy-3-methylbut-2-enyl diphosphate + 2 reduced [2Fe-2S]-[ferredoxin] + 2 H(+) [RHEA:24488]
